DNA damage response > base excision repair (BER) > apurinic/apyrimidinic (AP) endonuclease activities > AP-endonuclease (APE2)
Triticum turgidum, MapMan bin assignment (PLAZA 5.0)

Identifier: 14.5.10.2
Parent bin: DNA damage response > base excision repair (BER) > apurinic/apyrimidinic (AP) endonuclease activities

Genes assigned to this bin (2):
- TRITD5Av1G184640
- TRITD5Bv1G174120
